# Vesicle trafficking > multi-pathway trafficking regulation > vesicle tethering > RAB-GTPase activities > G-class RAB GTPase

Organism: Lotus japonicus
Source: MapMan bin assignment (MapMan store resource 543)

Genes assigned to this bin (5):
- lotjagi2g1v0118000
- lotjagi3g1v0366600
- lotjagi3g1v0507500
- lotjagi4g1v0404000_lc
- lotjagi5g1v0285200

Identifier: 22.5.2.1.7
Parent bin: Vesicle trafficking > multi-pathway trafficking regulation > vesicle tethering > RAB-GTPase activities
